Target: STX10
Organism: Homo sapiens
Evidence: text mining, prediction, high-throughput screens or automatic expansion of pathway diagrams; not curated as such by hand
Identifier: O60499
Protein name: Syntaxin-10

Text-mined or predicted regulation:
Transcription factors without a cited paper, each regulates transcription of STX10: EBF1, ELK4, JUND, KAT2A, SIN3A, SMARCA4, SMARCB1, SRF, TAF7, TFAP2C, YY1 [ENCODE-proximal]; FOS, STAT1 [PAZAR, DoRothEA confidence D]; MAX [ReMap, DoRothEA confidence D]; MYC [RegNetwork, TRED, DoRothEA confidence D]